Phytohormone action > ethylene > perception and signal transduction
Solanum lycopersicum, MapMan bin assignment (MapMan store resource 539)

Identifier: 11.5.2
Parent bin: Phytohormone action > ethylene
Child terms with annotated genes: Phytohormone action > ethylene > perception and signal transduction > receptor protein (ETR/ERS) (7); Phytohormone action > ethylene > perception and signal transduction > regulatory protein (RTE/RTH) of receptor activity (3); Phytohormone action > ethylene > perception and signal transduction > regulatory protein (TRP1) of receptor activity (1); Phytohormone action > ethylene > perception and signal transduction > signal modulator (ARGOS) (3); Phytohormone action > ethylene > perception and signal transduction > signal transducer (EIN2) (1); Phytohormone action > ethylene > perception and signal transduction > regulatory EIN2-phosphorylating kinase (CTR1) (3); Phytohormone action > ethylene > perception and signal transduction > regulatory EIN2-stabilizing factor (MHZ3) (1); Phytohormone action > ethylene > perception and signal transduction > EIN3 transcription factor activity (8)

Phytohormone action > ethylene > perception and signal transduction > receptor protein (ETR/ERS) (7):
Solyc05g055070, ETR6, ETR1, ETR2, Never-ripe, ETR5, ETR4

Phytohormone action > ethylene > perception and signal transduction > regulatory protein (RTE/RTH) of receptor activity (3):
- Solyc02g062420
- LOC778262 (green ripe)
- LOC778264 (green ripe-like 1)

Phytohormone action > ethylene > perception and signal transduction > regulatory protein (TRP1) of receptor activity (1):
Solyc07g006180

Phytohormone action > ethylene > perception and signal transduction > signal modulator (ARGOS) (3):
ARGOS, Solyc10g079690, Solyc12g017530

Phytohormone action > ethylene > perception and signal transduction > signal transducer (EIN2) (1):
EIN2

Phytohormone action > ethylene > perception and signal transduction > regulatory EIN2-phosphorylating kinase (CTR1) (3):
CTR1, CTR4, Solyc09g009090

Phytohormone action > ethylene > perception and signal transduction > regulatory EIN2-stabilizing factor (MHZ3) (1):
- Solyc04g080180

Phytohormone action > ethylene > perception and signal transduction > EIN3 transcription factor activity (8):
EBF1, EBF2, EIL1, EIL2, EIL3, EIL4, LOC101248690, LOC101253906
